Organism: Streptomyces griseorubiginosus. Proteins placed by automatic annotation (unreviewed entries).

Member: N-acylneuraminate cytidylyltransferase (EC 2.7.7.43). Genes: AQJ54_02360 (A0A117PDM0)
  an N-acylneuraminate + CTP = a CMP-N-acyl-beta-neuraminate + diphosphate [RHEA:11344]

Pathway: N-acetylneuraminate metabolism (amino-sugar metabolism) in Streptomyces griseorubiginosus.
